Organism: Lupinus albus
Source: MapMan bin assignment (PLAZA 5.0)

Genes assigned to this bin (2):
- Lalb_Chr08g0238401
- Lalb_Chr25g0285571

MapMan bin: Coenzyme metabolism > NAD/NADP biosynthesis > NAD homeostasis > nicotinate N-methyltransferase
Identifier: 7.9.6.1
Parent bin: Coenzyme metabolism > NAD/NADP biosynthesis > NAD homeostasis
